# beta-Alanine metabolism - Streptomyces liliifuscus
KEGG pathway slf00410
Organism: Streptomyces liliifuscus (Prokaryotes > Bacteria > Actinomycetota > Streptomyces)
Derived from the reference map by orthology, which does not show that the pathway is active here.
Class: Metabolism > Metabolism of other amino acids

[Reactions]
- Propanoyl-CoA <=> Propenoyl-CoA. Propanoyl-CoA + Oxygen <=> Propenoyl-CoA + Hydrogen peroxide (R12356, EC 1.3.3.6). Catalysed by acyl-CoA oxidase: JEQ17_19940.
- Propenoyl-CoA <=> 3-Hydroxypropionyl-CoA. 3-Hydroxypropionyl-CoA <=> Propenoyl-CoA + H2O (R03045, EC 4.2.1.17). Catalysed by enoyl-CoA hydratase: JEQ17_15230; 3-hydroxyacyl-CoA dehydrogenase / enoyl-CoA hydratase / 3-hydroxybutyryl-CoA epimerase: JEQ17_08880.
- 3-Oxopropanoate => Acetyl-CoA. 3-Oxopropanoate + CoA + NAD+ <=> Acetyl-CoA + CO2 + NADH + H+ (R00705, EC 1.2.1.18, 1.2.1.27). Catalysed by malonate-semialdehyde dehydrogenase (acetylating) / methylmalonate-semialdehyde dehydrogenase: JEQ17_39315, JEQ17_04965, mmsA (JEQ17_30055).
- 3-Oxopropanoate => Acetyl-CoA. 3-Oxopropanoate + CoA + NADP+ <=> Acetyl-CoA + CO2 + NADPH + H+ (R00706, EC 1.2.1.18). Catalysed by malonate-semialdehyde dehydrogenase (acetylating) / methylmalonate-semialdehyde dehydrogenase: JEQ17_39315, JEQ17_04965, mmsA.
- beta-Alanine <=> 3-Oxopropanoate. beta-Alanine + 2-Oxoglutarate <=> 3-Oxopropanoate + L-Glutamate (R00908, EC 2.6.1.19, 2.6.1.55). Catalysed by 4-aminobutyrate aminotransferase: JEQ17_05215, JEQ17_10780; 4-aminobutyrate aminotransferase / (S)-3-amino-2-methylpropionate transaminase / 5-aminovalerate transaminase: gabT (JEQ17_14065); taurine---2-oxoglutarate transaminase: JEQ17_25305.
- beta-Alanine => Pantothenate. ATP + (R)-Pantoate + beta-Alanine <=> AMP + Diphosphate + Pantothenate (R02473, EC 6.3.2.1). Catalysed by pantoate--beta-alanine ligase: JEQ17_26135.
- L-Aspartate => beta-Alanine. L-Aspartate <=> beta-Alanine + CO2 (R00489, EC 4.1.1.11, 4.1.1.15). Catalysed by aspartate 1-decarboxylase: JEQ17_07760; glutamate decarboxylase: JEQ17_25980.
- 5,6-Dihydrouracil <=> 3-Ureidopropionate. 5,6-Dihydrouracil + H2O <=> 3-Ureidopropionate (R02269, EC 3.5.2.2). Catalysed by dihydropyrimidinase: hydA (JEQ17_10765).
- 3-Ureidopropionate <=> beta-Alanine. 3-Ureidopropionate + H2O <=> beta-Alanine + CO2 + Ammonia (R00905, EC 3.5.1.6). Catalysed by beta-ureidopropionase: JEQ17_10770, JEQ17_10785; beta-ureidopropionase / N-carbamoyl-L-amino-acid hydrolase: JEQ17_19125.
- 3-Aminopropanal => beta-Alanine. 3-Aminopropanal + NAD+ + H2O <=> beta-Alanine + NADH + H+ (R00904, EC 1.2.1.3). Catalysed by aldehyde dehydrogenase (NAD+): JEQ17_44625, JEQ17_04005, JEQ17_18085, JEQ17_25940, JEQ17_32400, JEQ17_36645.
- 4-Aminobutyraldehyde => 4-Aminobutanoate. 4-Aminobutyraldehyde + NAD+ + H2O <=> 4-Aminobutanoate + NADH + H+ (R02549, EC 1.2.1.3). Catalysed by aldehyde dehydrogenase (NAD+): JEQ17_44625, JEQ17_04005, JEQ17_18085, JEQ17_25940, JEQ17_32400, JEQ17_36645.
- 1,3-Diaminopropane => 3-Aminopropanal. 1,3-Diaminopropane + Oxygen + H2O <=> 3-Aminopropanal + Ammonia + Hydrogen peroxide (R03139, EC 1.4.3.21). Catalysed by primary-amine oxidase: JEQ17_12000.

[Compounds on the reference map, across all species]
Acetyl-CoA; L-Aspartate; Malonyl-CoA; beta-Alanine; Propanoyl-CoA; Uracil; L-Histidine; 3-Oxopropanoate; Spermidine; 4-Aminobutanoate; Malonate; Carnosine; 5,6-Dihydrouracil; 4-Aminobutyraldehyde; Spermine; Propynoate; Pantothenate; Propenoyl-CoA; 1,3-Diaminopropane; 3-Hydroxypropanoate; N-Acetyl-beta-alanine; beta-Alanyl-N(pi)-methyl-L-histidine; beta-Alanyl-CoA; 3-Ureidopropionate; D-4'-Phosphopantothenate; Quinolinate; beta-Alanyl-L-arginine; beta-Alanyl-L-lysine; 3-Aminopropanal; 3-Hydroxypropionyl-CoA; beta-Nitropropanoate; 3-Aminopropiononitrile

[Related pathways]
- Fatty acid biosynthesis; Pyrimidine metabolism; Alanine, aspartate and glutamate metabolism; Arginine and proline metabolism; Cyanoamino acid metabolism; Propanoate metabolism; Pantothenate and CoA biosynthesis
